AMP biosynthesis via salvage pathway in Mycoplasmopsis columboralis

Class: Purine metabolism. Proteins placed by automatic annotation (unreviewed entries).

Sub-pathway: AMP from ADP
Step 1 of 1: adenylate kinase (EC 2.7.4.3). Genes: MCYN0050 (NCTC10179_00382, A0A449B6H1)
  AMP + ATP = 2 ADP [RHEA:12973]

Sub-pathway: AMP from adenine
Step 1 of 1: adenine phosphoribosyltransferase (EC 2.4.2.7). Genes: MCYN0731 (NCTC10179_00525, A0A449B6Z1)
  AMP + diphosphate = 5-phospho-alpha-D-ribose 1-diphosphate + adenine [RHEA:16609]
